Reactions with no subsystem in Roseburia inulinivorans ERR1203941
Subsystem of AGORA2 Roseburia inulinivorans ERR1203941, a genome-scale metabolic model of Roseburia inulinivorans ERR1203941, version 2.01. It holds 7 reactions and 8 genes.

1. ATP synthase (four protons for one ATP) (ATPS4), EC 3.6.3.14
   ADP [cytosol] + 4 proton [extracellular space] + hydrogenphosphate [cytosol] => ATP [cytosol] + Water [cytosol] + 3 proton [cytosol]
   Genes: unknown gene and ERR1203941.contigs.RAST.CDS.2239 and unknown gene and ERR1203941.contigs.RAST.CDS.2240 and ERR1203941.contigs.RAST.CDS.2238 and unknown gene and ERR1203941.contigs.RAST.CDS.2236 and ERR1203941.contigs.RAST.CDS.2244 and ERR1203941.contigs.RAST.CDS.2237

2. hydrogen:ferredoxin oxidoreductase (HYD4), EC 1.12.7.2
   Reduced ferredoxin => Oxidized ferredoxin + Hydrogen  (cytosol)

3. NADH dehydrogenase (menaquinone-8 & 0 protons) (NADH10), EC 1.6.5.3
   proton + Menaquinone 8 + Nicotinamide adenine dinucleotide - reduced => Menaquinol 8 + Nicotinamide adenine dinucleotide  (cytosol)
   Genes: ERR1203941.contigs.RAST.CDS.99

4. NADH dehydrogenase (ubiquinone-8 ) (NADH5), EC 1.6.5.3
   proton + Nicotinamide adenine dinucleotide - reduced + Ubiquinone-8 => Nicotinamide adenine dinucleotide + Ubiquinol-8  (cytosol)
   Genes: ERR1203941.contigs.RAST.CDS.99

5. NADH dehydrogenase (demethylmenaquinone-8 & 0 protons) (NADH9), EC 1.6.5.3
   2-Demethylmenaquinone 8 + proton + Nicotinamide adenine dinucleotide - reduced => 2-Demethylmenaquinol 8 + Nicotinamide adenine dinucleotide  (cytosol)
   Genes: ERR1203941.contigs.RAST.CDS.99

6. Nitrate reductase (Ubiquinol-8) (NO3R1), EC 1.7.99.4
   2 proton [cytosol] + Nitrate [cytosol] + Ubiquinol-8 [cytosol] => Water [cytosol] + 2 proton [extracellular space] + Nitrite [cytosol] + Ubiquinone-8 [cytosol]
   Genes: unknown gene and ERR1203941.contigs.RAST.CDS.1192 and unknown genes

7. bio1
   0.0030965 10-Formyltetrahydrofolate + 0.0030965 2-Demethylmenaquinone 8 + 0.0030965 5-Methyltetrahydrofolate + 0.0030965 acyl carrier protein + 0.025011 Peptidoglycan polymer (n subunits) + 0.0030965 Adenosylcobalamin + 0.42793 L-alanine + 0.0030965 S-Adenosyl-L-methionine + 0.2467 L-arginine + 0.20083 L-asparagine + 0.20083 L-aspartate + 40.1102 ATP + 0.0030965 calcium(2+) + 0.0030965 Chloride + 0.010648 cardiolipin (tetraoctadecanoyl, n-C18:0) + 0.010648 cardiolipin (14-methyl-hexadecanoyl, anteiso-C17) + 0.010648 cardiolipin (15-methyl-hexadecanoyl, iso-C17) + 0.0030965 Coenzyme A + 0.0030965 Co2+ + 0.084104 CTP + 0.0030965 Cu2+ + 0.076147 L-cysteine + 0.018856 dATP + 0.013189 dCTP + 0.013189 dGTP + DNA replication + 0.018856 dTTP + 0.0030965 Flavin adenine dinucleotide oxidized + 0.0030965 Fe2+ + 0.0030965 Fe3+ + 0.21909 L-glutamine + 0.21909 L-glutamate + 0.50987 Glycine + 0.001806 glycerol teichoic acid (n=45), linked, unsubstituted + 0.001806 glycerol teichoic acid (n=45), linked, D-ala substituted + 0.001806 glycerol teichoic acid (n=45), linked, glucose substituted + 0.0030965 Reduced glutathione + 0.13541 GTP + 35.5403 Water + 0.079264 L-histidine + 0.2418 L-isoleucine + 0.0030965 potassium + 0.37539 L-leucine + 0.28544 L-lysine + 0.1278 L-methionine + 0.0030965 magnesium + 0.0030965 Mn2+ + 0.0030965 Menaquinone 8 + 0.0030965 Nicotinamide adenine dinucleotide + 0.0030965 Nicotinamide adenine dinucleotide phosphate + 0.010648 phosphatidylethanolamine (dioctadecanoyl, n-C18:0) + 0.010648 Phosphatidylethanolamine (14-methyl-hexadecanoyl, anteiso-C17) + 0.010648 Phosphatidylethanolamine (15-methyl-hexadecanoyl, iso-C17) + 0.010648 Phosphatidylglycerol (dioctadecanoyl, n-C18:0) + 0.010648 Phosphatidylglycerol (14-methyl-hexadecanoyl, anteiso-C17) + 0.010648 Phosphatidylglycerol (15-methyl-hexadecanoyl, iso-C17) + 0.15452 L-phenylalanine + 0.0030965 Protoheme + 0.18435 L-proline + Protein biosynthesis + 0.0030965 Putrescine + 0.0030965 Pyridoxal 5-phosphate + 0.0030965 Ubiquinone-8 + 0.0030965 Riboflavin + RNA transcription + 0.17946 L-serine + 0.0030965 Siroheme + 0.0030965 sulfate + 0.0030965 Spermidine + 0.001885 minor teichoic acid (acetylgalactosamine glucose phosphate, n=30) + 0.0030965 5,6,7,8-Tetrahydrofolate + 0.0030965 Thiamine diphosphate + 0.21107 L-threonine + 0.047202 L-tryptophan + 0.12068 L-tyrosine + 0.025011 Undecaprenyl diphosphate + 0.090832 UTP + 0.35223 L-valine + 0.0030965 Zinc => 0.025011 Peptidoglycan polymer (n-1 subunits) + 40 ADP + 0.0030965 apoprotein + Produced biomass + 0.0030965 Cobinamide + 0.0030965 5,6-Dimethylbenzimidazole + 40 proton + 39.9969 hydrogenphosphate + 0.48461 Diphosphate  (cytosol)

Genes: ERR1203941.contigs.RAST.CDS.2239, ERR1203941.contigs.RAST.CDS.2240, ERR1203941.contigs.RAST.CDS.2238, ERR1203941.contigs.RAST.CDS.2236, ERR1203941.contigs.RAST.CDS.2244, ERR1203941.contigs.RAST.CDS.2237, ERR1203941.contigs.RAST.CDS.99, ERR1203941.contigs.RAST.CDS.1192